Organism: Chlamydomonas reinhardtii
Source: MapMan bin assignment (MapMan 3, JGI v5.5)

Genes assigned to this bin (1):
- CHLRE_06g267600v5 (uncharacterized protein)

MapMan bin: stress > abiotic > light;secondary metabolism > isoprenoids > carotenoids > lycopene beta cyclase;secondary metabolism > isoprenoids > carotenoids > lycopene epsilon cyclase
Parent bin: stress > abiotic > light;secondary metabolism > isoprenoids > carotenoids > lycopene beta cyclase;secondary metabolism > isoprenoids > carotenoids
